# External stimuli response > temperature > sensing and signalling > temperature sensor protein (PHY-B)

Organism: Vaccinium macrocarpon
Source: MapMan bin assignment (PLAZA 5.0)

Genes assigned to this bin (1):
- vmacro08044

Identifier: 26.4.1.2
Parent bin: External stimuli response > temperature > sensing and signalling
